Peptidoglycan recycling in Marinobacter panjinensis

Class: Cell wall biogenesis. Proteins placed by automatic annotation (unreviewed entries).

Member: anhydro-N-acetylmuramic acid kinase (EC 2.7.1.170). Genes: anmK (FDP08_16285, A0A4V6CUL3)
  1,6-anhydro-N-acetyl-beta-muramate + ATP + H2O = N-acetyl-D-muramate 6-phosphate + ADP + H(+) [RHEA:24952]
Member: UDP-N-acetylmuramate L-alanyl-gamma-D-glutamyl-meso-2,6-diaminoheptanedioate ligase (EC 6.3.2.45). Genes: mpl (FDP08_16800, A0A4U6QTC8)
  UDP-N-acetyl-alpha-D-muramate + L-alanyl-gamma-D-glutamyl-meso-2,6-diaminopimelate + ATP = UDP-N-acetyl-alpha-D-muramoyl-L-alanyl-gamma-D-glutamyl-meso-2,6-diaminopimelate + ADP + phosphate + H(+) [RHEA:29563]
